L-serine biosynthesis in Caviibacterium pharyngocola

Class: Amino-acid biosynthesis. Proteins placed by automatic annotation (unreviewed entries).

Sub-pathway: L-serine from 3-phospho-D-glycerate
Step 1 of 3: phosphoglycerate dehydrogenase (EC 1.1.1.95); 2-oxoglutarate reductase (EC 1.1.1.399). Genes: CVP04_02120 (A0A2M8RYE9)
  (2R)-3-phosphoglycerate + NAD(+) = 3-phosphooxypyruvate + NADH + H(+) [RHEA:12641]
  (R)-2-hydroxyglutarate + NAD(+) = 2-oxoglutarate + NADH + H(+) [RHEA:49612]
Step 2 of 3: phosphoserine transaminase (EC 2.6.1.52). Genes: serC (CVP04_06630, A0A2M8RVW3)
  O-phospho-L-serine + 2-oxoglutarate = 3-phosphooxypyruvate + L-glutamate [RHEA:14329]
  4-(phosphooxy)-L-threonine + 2-oxoglutarate = (R)-3-hydroxy-2-oxo-4-phosphooxybutanoate + L-glutamate [RHEA:16573]
Step 3 of 3: phosphoserine phosphatase (EC 3.1.3.3). Genes: serB (CVP04_02340, A0A2M8RYJ6)
  O-phospho-L-serine + H2O = L-serine + phosphate [RHEA:21208]
  O-phospho-D-serine + H2O = D-serine + phosphate [RHEA:24873]
